Flagellar assembly - Dechloromonas sp. HYN0024
KEGG pathway dey02040
Organism: Dechloromonas sp. HYN0024 (Prokaryotes > Bacteria > Betaproteobacteria > Dechloromonas)
The steps and any description are KEGG's general ones. This genome's genes are matched to them by orthology.
Class: Cellular Processes > Cell motility

[Genes]
  fliE (HYN24_03565): flagellar hook-basal body complex protein FliE [K02408]
  fliF (HYN24_03550): flagellar basal body M-ring protein FliF [K02409]
  fliG (HYN24_03545): flagellar motor switch protein FliG [K02410]
  HYN24_03540: flagellar assembly protein FliH [K02411]
  fliI (HYN24_03535): flagellar protein export ATPase FliI [K02412; EC 7.4.2.8]
  fliJ (HYN24_03530): flagellar export protein FliJ [K02413]
  HYN24_03525: flagellar hook-length control protein FliK [K02414]
  HYN24_03520: flagellar basal body protein FliL [K02415]
  HYN24_08080: hypothetical protein [K02415]
  fliM (HYN24_03515): flagellar motor switch protein FliM [K02416]
  fliN (HYN24_03510): flagellar motor switch protein FliN [K02417]
  fliO (HYN24_03505): flagellar biosynthetic protein FliO [K02418]
  fliP (HYN24_03500): flagellar biosynthetic protein FliP [K02419]
  fliQ (HYN24_03495): flagellar biosynthetic protein FliQ [K02420]
  fliR (HYN24_03490): flagellar biosynthetic protein FliR [K02421]
  flhA (HYN24_03385): flagellar biosynthesis protein FlhA [K02400]
  flhB (HYN24_03380): flagellar type III secretion system protein FlhB [K02401]
  flgA (HYN24_03425): flagellar basal body P-ring formation protein FlgA [K02386]
  flgB (HYN24_03430): flagellar basal body rod protein FlgB [K02387]
  flgC (HYN24_03435): flagellar basal body rod protein FlgC [K02388]
  HYN24_03440: flagellar hook assembly protein FlgD [K02389]
  HYN24_03445: flagellar hook protein FlgE [K02390]
  flgF (HYN24_03450): flagellar basal-body rod protein FlgF [K02391]
  flgG (HYN24_03455): flagellar basal-body rod protein FlgG [K02392]
  HYN24_03460: flagellar basal body L-ring protein FlgH [K02393]
  HYN24_03465: flagellar basal body P-ring protein FlgI [K02394]
  flgJ (HYN24_03470): flagellar assembly peptidoglycan hydrolase FlgJ [K02395]
  flgK (HYN24_03475): flagellar hook-associated protein FlgK [K02396]
  flgL (HYN24_03480): flagellar hook-associated protein 3 [K02397]
  HYN24_03605: flagellin FliC [K02406]
  HYN24_03595: hypothetical protein [K02407]
  fliS (HYN24_03590): flagellar export chaperone FliS [K02422]
  motA (HYN24_03295): flagellar motor stator protein MotA [K02556]
  HYN24_03405: flagellar motor protein [K02556]
  motB (HYN24_03300): motility protein MotB [K02557]
  motD (HYN24_03410): flagellar motor protein MotD [K02557]
  flgM (HYN24_03420): flagellar biosynthesis anti-sigma factor FlgM [K02398]
  HYN24_03415: flagellar protein FlgN [K02399]
  rpoD (HYN24_02235): RNA polymerase sigma factor RpoD [K03086]
  HYN24_15460: RNA polymerase factor sigma-54 [K03092]
  HYN24_03560: sigma-54-dependent Fis family transcriptional regulator [K10943]
  HYN24_03400: RNA polymerase sigma factor FliA [K02405]
